MapMan bin: External stimuli response > light > red/far red light
Species: Phyllostachys edulis
Database: MapMan bin assignment (PLAZA 5.0)
Identifier: 26.1.1
Parent bin: External stimuli response > light
Child terms with annotated genes: External stimuli response > light > red/far red light > phytochrome photoreceptor (PHY) (5); External stimuli response > light > red/far red light > PHY-A translocation regulator (FHY1/FHL) (1); External stimuli response > light > red/far red light > substrate adaptor module of CUL4-DDB1 ubiquitin ligase complex (6); External stimuli response > light > red/far red light > substrate adaptor of  phytochrome signalling SCF ubiquitin ligase (EID1) (2); External stimuli response > light > red/far red light > substrate adaptor of phytochrome signalling SCF ubiquitin ligase (AFR) (4); External stimuli response > light > red/far red light > transcriptional regulator (PIF) (12); External stimuli response > light > red/far red light > phytochrome-mediated agravitropism (2)

External stimuli response > light > red/far red light > phytochrome photoreceptor (PHY) (5):
PH02Gene25126, PH02Gene37618, PH02Gene07783, PH02Gene30815, PH02Gene21713

External stimuli response > light > red/far red light > PHY-A translocation regulator (FHY1/FHL) (1):
PH02Gene00189

External stimuli response > light > red/far red light > substrate adaptor module of CUL4-DDB1 ubiquitin ligase complex (6):
PH02Gene02497 PH02Gene04209 PH02Gene18777 PH02Gene21372 PH02Gene22234 PH02Gene50707

External stimuli response > light > red/far red light > substrate adaptor of  phytochrome signalling SCF ubiquitin ligase (EID1) (2):
PH02Gene29119, PH02Gene14770

External stimuli response > light > red/far red light > substrate adaptor of phytochrome signalling SCF ubiquitin ligase (AFR) (4):
- PH02Gene08288
- PH02Gene09645
- PH02Gene22496
- PH02Gene34986

External stimuli response > light > red/far red light > transcriptional regulator (PIF) (12):
- PH02Gene04304
- PH02Gene07629
- PH02Gene08257
- PH02Gene09613
- PH02Gene13739
- PH02Gene19328
- PH02Gene23403
- PH02Gene24376
- PH02Gene31426
- PH02Gene36837
- PH02Gene36869
- PH02Gene42446

External stimuli response > light > red/far red light > phytochrome-mediated agravitropism (2):
- PH02Gene06040
- PH02Gene41121
